Organism: Rariglobus hedericola. Proteins placed by automatic annotation (unreviewed entries).

Sub-pathway: N(2)-acetyl-L-ornithine from L-glutamate
Step 1 of 4: amino-acid N-acetyltransferase (EC 2.3.1.1). Genes: argA (FPL22_02280, A0A556QND7)
  L-glutamate + acetyl-CoA = N-acetyl-L-glutamate + CoA + H(+) [RHEA:24292]
Step 1 of 4: amino-acid N-acetyltransferase (EC 2.3.1.1); glutamate N-acetyltransferase (EC 2.3.1.35). Genes: argJ (FPL22_09005, A0A556QS18)
  L-glutamate + acetyl-CoA = N-acetyl-L-glutamate + CoA + H(+) [RHEA:24292]
  N(2)-acetyl-L-ornithine + L-glutamate = N-acetyl-L-glutamate + L-ornithine [RHEA:15349]
Step 2 of 4: acetylglutamate kinase (EC 2.7.2.8). Genes: argB (FPL22_09000, A0A556QRZ2)
  N-acetyl-L-glutamate + ATP = N-acetyl-L-glutamyl 5-phosphate + ADP [RHEA:14629]
Step 3 of 4: N-acetyl-gamma-glutamyl-phosphate reductase (EC 1.2.1.38). Genes: argC (FPL22_12825, A0A556QK54)
  N-acetyl-L-glutamate 5-semialdehyde + phosphate + NADP(+) = N-acetyl-L-glutamyl 5-phosphate + NADPH + H(+) [RHEA:21588]
Step 4 of 4: acetylornithine transaminase (EC 2.6.1.11). Genes: argD (FPL22_08995, A0A556QRY1)
  N(2)-acetyl-L-ornithine + 2-oxoglutarate = N-acetyl-L-glutamate 5-semialdehyde + L-glutamate [RHEA:18049]

Sub-pathway: carbamoyl phosphate from bicarbonate
Step 1 of 1: carbamoyl-phosphate synthase (glutamine-hydrolyzing) (EC 6.3.5.5). Genes: carA (FPL22_12320, A0A556QJS5)
  hydrogencarbonate + L-glutamine + 2 ATP + H2O = carbamoyl phosphate + L-glutamate + 2 ADP + phosphate + 2 H(+) [RHEA:18633]
  L-glutamine + H2O = L-glutamate + NH4(+) [RHEA:15889]
Step 1 of 1: carbamoyl-phosphate synthase (glutamine-hydrolyzing) (EC 6.3.5.5); carbamoyl-phosphate synthase (ammonia) (EC 6.3.4.16). Genes: carB (FPL22_08900, A0A556QRZ1)
  hydrogencarbonate + L-glutamine + 2 ATP + H2O = carbamoyl phosphate + L-glutamate + 2 ADP + phosphate + 2 H(+) [RHEA:18633]
  hydrogencarbonate + NH4(+) + 2 ATP = carbamoyl phosphate + 2 ADP + phosphate + 2 H(+) [RHEA:18029]

Sub-pathway: L-arginine from L-ornithine and carbamoyl phosphate
Step 2 of 3: argininosuccinate synthase (EC 6.3.4.5). Genes: argG (FPL22_08980, A0A556QRY6)
  L-citrulline + L-aspartate + ATP = 2-(N(omega)-L-arginino)succinate + AMP + diphosphate + H(+) [RHEA:10932]
Step 3 of 3: argininosuccinate lyase (EC 4.3.2.1). Genes: argH (FPL22_05990, A0A556QQD9)
  2-(N(omega)-L-arginino)succinate = fumarate + L-arginine [RHEA:24020]

Pathway: L-arginine biosynthesis (amino-acid biosynthesis) in Rariglobus hedericola.
